NAD(+) biosynthesis in Lentilactobacillus senioris DSM 24302 = JCM 17472

Class: Cofactor biosynthesis. Proteins placed by automatic annotation (unreviewed entries).

Sub-pathway: nicotinate D-ribonucleotide from nicotinate
Step 1 of 1: nicotinate phosphoribosyltransferase (EC 6.3.4.21). Genes: FC56_GL000095 (A0A0R2CP67)
  5-phospho-alpha-D-ribose 1-diphosphate + nicotinate + ATP + H2O = nicotinate beta-D-ribonucleotide + ADP + phosphate + diphosphate [RHEA:36163]

Sub-pathway: deamido-NAD(+) from nicotinate D-ribonucleotide
Step 1 of 1: nicotinate-nucleotide adenylyltransferase (EC 2.7.7.18). Genes: nadD (FC56_GL000663, A0A0R2D160)
  nicotinate beta-D-ribonucleotide + ATP + H(+) = deamido-NAD(+) + diphosphate [RHEA:22860]

Sub-pathway: NAD(+) from deamido-NAD(+) (ammonia route)
Step 1 of 1: NAD(+) synthase (EC 6.3.1.5). Genes: nadE (FC56_GL000096, A0A0R2CZ87)
  deamido-NAD(+) + NH4(+) + ATP = AMP + diphosphate + NAD(+) + H(+) [RHEA:21188]
